L-leucine biosynthesis in Proteus vulgaris

Class: Amino-acid biosynthesis. Proteins placed by automatic annotation (unreviewed entries).

Sub-pathway: L-leucine from 3-methyl-2-oxobutanoate
Step 1 of 4: 2-isopropylmalate synthase (EC 2.3.3.13). Genes: leuA (GTH24_14105, A0A6G6SJQ4)
  3-methyl-2-oxobutanoate + acetyl-CoA + H2O = (2S)-2-isopropylmalate + CoA + H(+) [RHEA:21524]
Step 2 of 4: 3-isopropylmalate dehydratase (EC 4.2.1.33). Genes: leuD (GTH24_14120, A0A6G6SME7), leuC (GTH24_14115, A0A6G6SMP6)
  (2R,3S)-3-isopropylmalate = (2S)-2-isopropylmalate [RHEA:32287]
Step 3 of 4: 3-isopropylmalate dehydrogenase (EC 1.1.1.85). Genes: leuB (GTH24_14110, A0A6G6SPI3)
  (2R,3S)-3-isopropylmalate + NAD(+) = 4-methyl-2-oxopentanoate + CO2 + NADH [RHEA:32271]
Step 4 of 4: branched-chain-amino-acid transaminase (EC 2.6.1.42). Genes: ilvE (GTH24_00905, A0A6G6SCV7)
  L-isoleucine + 2-oxoglutarate = (S)-3-methyl-2-oxopentanoate + L-glutamate [RHEA:24801]
  L-leucine + 2-oxoglutarate = 4-methyl-2-oxopentanoate + L-glutamate [RHEA:18321]
  L-valine + 2-oxoglutarate = 3-methyl-2-oxobutanoate + L-glutamate [RHEA:24813]
